Organism: Plasticicumulans acidivorans. Proteins placed by automatic annotation (unreviewed entries).

Sub-pathway: (S)-tetrahydrodipicolinate from L-aspartate
Step 1 of 4: aspartate kinase (EC 2.7.2.4). Genes: C7443_11166 (A0A317MRV1)
  L-aspartate + ATP = 4-phospho-L-aspartate + ADP [RHEA:23776]
Step 2 of 4: aspartate-semialdehyde dehydrogenase (EC 1.2.1.11). Genes: asd (C7443_108159, A0A317MSQ8)
  L-aspartate 4-semialdehyde + phosphate + NADP(+) = 4-phospho-L-aspartate + NADPH + H(+) [RHEA:24284]
Step 3 of 4: 4-hydroxy-tetrahydrodipicolinate synthase (EC 4.3.3.7). Genes: dapA (C7443_11626, A0A317MQB2), dapA (C7443_102148, A0A317MXS2)
  L-aspartate 4-semialdehyde + pyruvate = (2S,4S)-4-hydroxy-2,3,4,5-tetrahydrodipicolinate + H2O + H(+) [RHEA:34171]
Step 4 of 4: 4-hydroxy-tetrahydrodipicolinate reductase (EC 1.17.1.8). Genes: dapB (C7443_10724, A0A317MTS8)
  (S)-2,3,4,5-tetrahydrodipicolinate + NADP(+) + H2O = (2S,4S)-4-hydroxy-2,3,4,5-tetrahydrodipicolinate + NADPH + H(+) [RHEA:35331]
  (S)-2,3,4,5-tetrahydrodipicolinate + NAD(+) + H2O = (2S,4S)-4-hydroxy-2,3,4,5-tetrahydrodipicolinate + NADH + H(+) [RHEA:35323]

Sub-pathway: LL-2,6-diaminopimelate from (S)-tetrahydrodipicolinate (succinylase route)
Step 1 of 3: 2,3,4,5-tetrahydropyridine-2,6-dicarboxylate N-succinyltransferase (EC 2.3.1.117). Genes: dapD (C7443_10664, A0A317MTS9)
  (S)-2,3,4,5-tetrahydrodipicolinate + succinyl-CoA + H2O = (S)-2-succinylamino-6-oxoheptanedioate + CoA [RHEA:17325]
Step 3 of 3: succinyl-diaminopimelate desuccinylase (EC 3.5.1.18). Genes: dapE (C7443_101293, A0A317N1L9)
  N-succinyl-(2S,6S)-2,6-diaminopimelate + H2O = (2S,6S)-2,6-diaminopimelate + succinate [RHEA:22608]

Sub-pathway: DL-2,6-diaminopimelate from LL-2,6-diaminopimelate
Step 1 of 1: diaminopimelate epimerase (EC 5.1.1.7). Genes: dapF (C7443_102461, A0A317MZI9)
  (2S,6S)-2,6-diaminopimelate = meso-2,6-diaminopimelate [RHEA:15393]

Sub-pathway: L-lysine from DL-2,6-diaminopimelate
Step 1 of 1: diaminopimelate decarboxylase (EC 4.1.1.20). Genes: lysA (C7443_102551, A0A317N409)
  meso-2,6-diaminopimelate + H(+) = L-lysine + CO2 [RHEA:15101]

Pathway: L-lysine biosynthesis via DAP pathway (amino-acid biosynthesis) in Plasticicumulans acidivorans.
